Pathway: Nucleotide excision repair - Stenotrophomonas muris
KEGG pathway smud03420
Organism: Stenotrophomonas muris (Prokaryotes > Bacteria > other Gammaproteobacteria > Stenotrophomonas)
Projected from a reference pathway through KEGG orthologs, so not all of it need apply to this organism.
Only part of this genome's gene assignments is listed here.
Class: Genetic Information Processing > Replication and repair

Genes:
- polA (ACUVWM_20740): DNA polymerase I [K02335; EC 2.7.7.7]
- uvrB (ACUVWM_07415): excinuclease ABC subunit B [K03702]
